Tetrahydrofolate interconversion in Lachnoanaerobaculum saburreum F0468

Class: One-carbon metabolism. Proteins placed by automatic annotation (unreviewed entries).

Member: glycine hydroxymethyltransferase (EC 2.1.2.1). Genes: glyA (HMPREF9970_0525, I0RB57)
  (6R)-5,10-methylene-5,6,7,8-tetrahydrofolate + glycine + H2O = (6S)-5,6,7,8-tetrahydrofolate + L-serine [RHEA:15481]
Member: formate--tetrahydrofolate ligase (EC 6.3.4.3). Genes: fhs (HMPREF9970_2491, I0R5D0)
  (6S)-5,6,7,8-tetrahydrofolate + formate + ATP = (6R)-10-formyltetrahydrofolate + ADP + phosphate [RHEA:20221]
Member: methylenetetrahydrofolate dehydrogenase (NADP(+)) (EC 1.5.1.5); methenyltetrahydrofolate cyclohydrolase (EC 3.5.4.9). Genes: folD (HMPREF9970_1907, I0R535)
  (6R)-5,10-methylene-5,6,7,8-tetrahydrofolate + NADP(+) = (6R)-5,10-methenyltetrahydrofolate + NADPH [RHEA:22812]
  (6R)-5,10-methenyltetrahydrofolate + H2O = (6R)-10-formyltetrahydrofolate + H(+) [RHEA:23700]
Other members. Genes: HMPREF9970_0698 (I0RBE7)
